Organism: Glycine max
Source: MapMan bin assignment (PLAZA 5.0)

Genes assigned to this bin (2):
- LOC100305969 (uncharacterized LOC100305969)
- LOC100777021 (PHD finger-like domain-containing protein 5A)

MapMan bin: RNA processing > pre-mRNA splicing > U2-type-intron-specific major spliceosome > U2 small nuclear ribonucleoprotein particle (snRNP) > pre-mRNA splicing factor (PHF5)
Identifier: 16.2.1.2.5
Parent bin: RNA processing > pre-mRNA splicing > U2-type-intron-specific major spliceosome > U2 small nuclear ribonucleoprotein particle (snRNP)
